Acetyl-CoA biosynthesis in Promicromonospora citrea

Class: Metabolic intermediate biosynthesis. Proteins placed by automatic annotation (unreviewed entries).

Sub-pathway: acetyl-CoA from acetate
Step 1 of 2: acetate kinase (EC 2.7.2.1). Genes: ackA (GCM10010102_05670, A0A8H9L2F0)
  acetate + ATP = acetyl phosphate + ADP [RHEA:11352]
Step 2 of 2: phosphate acetyltransferase (EC 2.3.1.8). Genes: GCM10010102_05680 (A0A8H9L2L8)
  acetyl-CoA + phosphate = acetyl phosphate + CoA [RHEA:19521]
